A KEGG organism pathway
Organism: Shewanella dokdonensis (Prokaryotes > Bacteria > other Gammaproteobacteria > Shewanella)
Derived from the reference map by orthology, which does not show that the pathway is active here.

Genes
  htpG (KHX94_02000): molecular chaperone HtpG [K04079]
  KHX94_02625: tRNA-Ile [K14230]
  KHX94_04515: tRNA-Met [K14230]
  KHX94_14715: tRNA-Met [K14230]
  KHX94_14735: tRNA-Met [K14230]
  KHX94_19450: tRNA-Met [K14230]
  KHX94_19455: tRNA-Met [K14230]
  KHX94_19460: tRNA-Met [K14230]
  dnaK (KHX94_14505): molecular chaperone DnaK [K04043]
  groL (KHX94_11895): chaperonin GroEL [K04077; EC 5.6.1.7]

Name of this pathway: Integrated stress response (ISR) signaling pathway - Shewanella dokdonensis
KEGG pathway sdk04156
Class: Cellular Processes > Cell growth and death
